# Cornified envelope formation - Flammeovirga sp. MY04
KEGG pathway flm04382
Organism: Flammeovirga sp. MY04 (Prokaryotes > Bacteria > Bacteroidota > Flammeovirga)
Genes are placed on KEGG's reference pathway by orthology. The organism may not use every step.
Class: Organismal Systems > Development and regeneration

Genes
  MY04_2700: glycoside hydrolase family 30 protein [K01201; EC 3.2.1.45]
  MY04_2701: glucosylceramidase [K01201; EC 3.2.1.45]
  MY04_3822: hypothetical protein [K01201; EC 3.2.1.45]
  MY04_2411: aminopeptidase [K01372; EC 3.4.22.40]
  hutH (MY04_1416): histidine ammonia-lyase [K01745; EC 4.3.1.3]
